L-isoleucine biosynthesis in Fictibacillus phosphorivorans

Class: Amino-acid biosynthesis. Proteins placed by automatic annotation (unreviewed entries).

Sub-pathway: L-isoleucine from 2-oxobutanoate
Step 1 of 4: acetolactate synthase (EC 2.2.1.6). Genes: ABE65_015155 (A0A160INU6), ABE65_015160 (A0A160IP60), AWM68_10100 (A0A163Q2X3), AWM68_10095 (A0A165N3V1)
  2 pyruvate + H(+) = (2S)-2-acetolactate + CO2 [RHEA:25249]
Step 2 of 4: ketol-acid reductoisomerase (NADP(+)) (EC 1.1.1.86); ketol-acid reductoisomerase [NAD(P)(+)] (EC 1.1.1.383). Genes: ilvC (ABE65_015150, A0A160IQJ9), ilvC (AWM68_10090, A0A163Q2W3)
  (2R)-2,3-dihydroxy-3-methylbutanoate + NADP(+) = (2S)-2-acetolactate + NADPH + H(+) [RHEA:22068]
  (2R,3R)-2,3-dihydroxy-3-methylpentanoate + NADP(+) = (S)-2-ethyl-2-hydroxy-3-oxobutanoate + NADPH + H(+) [RHEA:13493]
Step 3 of 4: dihydroxy-acid dehydratase (EC 4.2.1.9). Genes: ilvD (AWM68_10105, A0A161RSZ5), ilvD (ABE65_015165, A0A168W5M4)
  (2R,3R)-2,3-dihydroxy-3-methylpentanoate = (S)-3-methyl-2-oxopentanoate + H2O [RHEA:27694]
  (2R)-2,3-dihydroxy-3-methylbutanoate = 3-methyl-2-oxobutanoate + H2O [RHEA:24809]
Step 4 of 4: branched-chain-amino-acid transaminase (EC 2.6.1.42). Genes: ilvE (ABE65_015170, A0A160IPL0)
  L-valine + 2-oxoglutarate = 3-methyl-2-oxobutanoate + L-glutamate [RHEA:24813]
  L-leucine + 2-oxoglutarate = 4-methyl-2-oxopentanoate + L-glutamate [RHEA:18321]
  L-isoleucine + 2-oxoglutarate = (S)-3-methyl-2-oxopentanoate + L-glutamate [RHEA:24801]
Step 4 of 4: branched-chain-amino-acid transaminase (EC 2.6.1.42). Genes: ilvE (AWM68_10110, A0A165N3X1)
  L-valine + 2-oxoglutarate = 3-methyl-2-oxobutanoate + L-glutamate [RHEA:24813]
  L-isoleucine + 2-oxoglutarate = (S)-3-methyl-2-oxopentanoate + L-glutamate [RHEA:24801]
  L-leucine + 2-oxoglutarate = 4-methyl-2-oxopentanoate + L-glutamate [RHEA:18321]
